aerobic respiration III (alternative oxidase pathway)

Organism: Anacardium occidentale
Source: CashewCyc enzyme list, placed on PMN pathways by enzyme name (computationally predicted pathway/genome database)

Reaction steps:
1. 5 H+ [in] + NADH [in] + a ubiquinone <=> 4 H+ [out] + NAD+ [in] + a ubiquinol (EC 7.1.1.2; NADH-DEHYDROG-A-RXN; location: inner membrane (sensu Gram-negative Bacteria))
   enzyme: NADH:ubiquinone oxidoreductase (H+-transporting), encoded by Anaoc.0010s0688, Anaoc.0586s0009, Anaoc.0009s0348, Anaoc.0020s0741, Anaoc.0020s0027, Anaoc.0014s1259, Anaoc.0017s0754, Anaoc.0017s0513, Anaoc.0017s0674, Anaoc.0007s1640, Anaoc.0009s0381, Anaoc.0017s0219, Anaoc.0008s1333, Anaoc.0851s0003, Anaoc.0007s0067, Anaoc.0008s1462, Anaoc.1119s0002, Anaoc.0003s1541, Anaoc.0003s1856, Anaoc.0003s0240, Anaoc.0003s0268, Anaoc.0001s0177, Anaoc.0003s1660, Anaoc.0002s0150, Anaoc.0002s1126, Anaoc.0002s0783, Anaoc.0003s1658, Anaoc.0001s0968, Anaoc.0001s1526, Anaoc.0583s0023, Anaoc.0006s1036, Anaoc.0002s0800, Anaoc.0012s0849, Anaoc.0003s1656, Anaoc.0002s0636, Anaoc.0004s0466, Anaoc.0006s1319, Anaoc.0006s0015, Anaoc.0861s0002, Anaoc.0997s0006, Anaoc.0006s1322, Anaoc.0006s1461, Anaoc.0582s0027, Anaoc.0924s0002, Anaoc.0019s0870, Anaoc.0011s0439, Anaoc.0016s0738, Anaoc.0019s0268, Anaoc.0018s0493, Anaoc.0018s0502, Anaoc.0011s0434, Anaoc.0001s0984, Anaoc.0141s0005, Anaoc.0797s0009, Anaoc.0797s0010, Anaoc.0016s0851, Anaoc.0016s1469, Anaoc.0777s0002, Anaoc.0010s0469, Anaoc.0016s0863, Anaoc.0010s0467, Anaoc.1554s0002, Anaoc.0013s0437, Anaoc.0015s0737, Anaoc.0016s0984, Anaoc.0004s0894, Anaoc.0010s0129, Anaoc.0016s0865, Anaoc.0016s0052, Anaoc.0016s1419, Anaoc.0010s0470, Anaoc.0010s1188, Anaoc.0010s0468, Anaoc.0005s0279, Anaoc.0010s0394, Anaoc.0010s0509, Anaoc.0005s1515, Anaoc.0010s0464, Anaoc.0589s0009
   enzyme: NADH:ubiquinone oxidoreductase, encoded by Anaoc.0007s1126, Anaoc.0014s0522, Anaoc.0017s0756, Anaoc.0017s0755, Anaoc.0007s1109, Anaoc.0840s0009, Anaoc.0016s0503, Anaoc.1586s0001, Anaoc.0016s0521, Anaoc.0010s1142, Anaoc.0005s1063, Anaoc.0005s0501
2. 2 ubiquinol + dioxygen [in] => 2 ubiquinone + 2 H2O [in] (EC 1.10.3.11; RXN-6883)
   enzyme: ubiquinol:oxygen oxidoreductase, encoded by Anaoc.0014s1045, Anaoc.0007s1597, Anaoc.0014s1044, Anaoc.0006s0230, Anaoc.0006s0240, Anaoc.0011s0045, Anaoc.0006s0239, Anaoc.0011s0044
3. a ubiquinone + succinate [in] => a ubiquinol + fumarate [in] (EC 1.3.5.1; SUCCINATE-DEHYDROGENASE-UBIQUINONE-RXN; location: inner membrane (sensu Gram-negative Bacteria))
   enzyme: succinate:quinone oxidoreductase, encoded by Anaoc.1116s0002, Anaoc.0216s0006, Anaoc.0006s1742, Anaoc.0001s0949, Anaoc.0004s1892, Anaoc.0863s0001

Genes (105): Anaoc.0010s0688, Anaoc.0586s0009, Anaoc.0009s0348, Anaoc.0020s0741, Anaoc.0007s1126, Anaoc.0020s0027, Anaoc.0014s1259, Anaoc.0017s0754, Anaoc.0014s0522, Anaoc.0017s0513, Anaoc.0017s0674, Anaoc.0017s0756, Anaoc.0007s1640, Anaoc.0009s0381, Anaoc.0017s0755, Anaoc.0017s0219, Anaoc.0007s1109, Anaoc.0008s1333, Anaoc.0851s0003, Anaoc.0007s0067, Anaoc.0008s1462, Anaoc.1119s0002, Anaoc.0003s1541, Anaoc.0003s1856, Anaoc.0003s0240, Anaoc.0003s0268, Anaoc.0001s0177, Anaoc.0003s1660, Anaoc.0002s0150, Anaoc.0002s1126, Anaoc.0002s0783, Anaoc.0003s1658, Anaoc.0001s0968, Anaoc.0001s1526, Anaoc.0583s0023, Anaoc.0006s1036, Anaoc.0002s0800, Anaoc.0012s0849, Anaoc.0003s1656, Anaoc.0002s0636, Anaoc.0004s0466, Anaoc.0006s1319, Anaoc.0006s0015, Anaoc.0840s0009, Anaoc.0861s0002, Anaoc.0997s0006, Anaoc.0006s1322, Anaoc.0006s1461, Anaoc.0582s0027, Anaoc.0924s0002, Anaoc.0019s0870, Anaoc.0011s0439, Anaoc.0016s0503, Anaoc.0016s0738, Anaoc.0019s0268, Anaoc.0018s0493, Anaoc.0018s0502, Anaoc.0011s0434, Anaoc.0001s0984, Anaoc.0141s0005, Anaoc.0797s0009, Anaoc.0797s0010, Anaoc.0016s0851, Anaoc.0016s1469, Anaoc.0777s0002, Anaoc.1586s0001, Anaoc.0010s0469, Anaoc.0016s0521, Anaoc.0016s0863, Anaoc.0010s0467, Anaoc.1554s0002, Anaoc.0010s1142, Anaoc.0013s0437, Anaoc.0015s0737, Anaoc.0016s0984, Anaoc.0004s0894, Anaoc.0010s0129, Anaoc.0016s0865, Anaoc.0016s0052, Anaoc.0016s1419, Anaoc.0010s0470, Anaoc.0010s1188, Anaoc.0010s0468, Anaoc.0005s0279, Anaoc.0010s0394, Anaoc.0010s0509, Anaoc.0005s1063, Anaoc.0005s1515, Anaoc.0005s0501, Anaoc.0010s0464, Anaoc.0589s0009, Anaoc.0014s1045, Anaoc.0007s1597, Anaoc.0014s1044, Anaoc.0006s0230, Anaoc.0006s0240, Anaoc.0011s0045, Anaoc.0006s0239, Anaoc.0011s0044, Anaoc.1116s0002, Anaoc.0216s0006, Anaoc.0006s1742, Anaoc.0001s0949, Anaoc.0004s1892, Anaoc.0863s0001

Identifier: PWY-4302
Synonyms: aerobic respiration -- electron donor III; alternative oxidase pathway
Pathway class: Aerobic Respiration; Electron Transfer Chains
Evidence in the reference record: computational

Summary (from the reference record of this pathway):
The alternative terminal oxidase pathway is found in the mitochondrial respiratory chain of plants (also known as the electron transport chain, or ETC), as well as some fungi and protists [PMID 9349280, 9426242, 12228600, 10981696, 11405094], but is absent from animal mitochondria. Unlike the cytochrome respiratory pathway (see aerobic respiration I (cytochrome c)), the alternative pathway is not coupled to synthesis of ATP and is not inhibited by cyanide. It is however inhibited by substituted hydroxamic acids such as salicylhydroxamic acid (SHAM) and n-propyl-gallate. Alternative oxidase (AOX) activity was first described as oxygen consumption in the presence of cyanide from the study of lily pollen and was later found in high levels in the thermogenic inflorescences of the unusual group of plants belonging to the family Araceae. In this family AOX allows rapid, uncoupled respiration, leading to a characteristic heating of the inflorescence. This process, also known as thermogenesis, uses the heat produced during flowering to volatize a compound that attracts pollinating insects. In other, more typical plant species, AOX activity has been proposed to be involved in response to oxidative stress. There, AOX would be used to minimize the formation of reactive oxygen species by preventing the overreduction of the ETC. The pathway has drawn special interest as a target for anti-parasite therapeutics since it was shown to play a key role in the respiration of the trypanosome, better known as the causative agent of African sleeping sickness [PMID 7581322]. The alternative pathway branches from the cytochrome pathway in the inner mitochondrial membrane at the ubiquinone pool and passes electrons to a single terminal oxidase, the alternative oxidase. This protein reduces molecular oxygen to water in a single four-electron transfer step. The electron transport through the alternative oxidase from ubiquinone to water does not contribute to the transmembrane potential and wastes two of the three coupling sites that are part of the cytochrome pathway. Some energy production is nevertheless achieved through the phosphorylating potential of NADH dehydrogenase (complex I) [PMID 15012279]. Note: The existence of this pathway in poplar has been computationally predicted. A preliminary review by a curator, based on various criteria, indicates that the pathway might be relevant in poplar. Nevertheless, the existence of this pathway in poplar has not been experimentally verified. For more information on the pathway please refer to the corresponding PlantCyc pathway linked to this page.
